(S)-allantoin degradation in Rhodotorula graminis WP1

Class: Nitrogen metabolism. Proteins placed by automatic annotation (unreviewed entries).

Sub-pathway: allantoate from (S)-allantoin
Step 1 of 1: allantoinase (EC 3.5.2.5). Genes: RHOBADRAFT_53557 (A0A194S507)
  (S)-allantoin + H2O = allantoate + H(+) [RHEA:17029]
